XMP biosynthesis via de novo pathway in Sulfurimonas hongkongensis

Class: Purine metabolism. Proteins placed by automatic annotation (unreviewed entries).

Sub-pathway: XMP from IMP
Step 1 of 1: IMP dehydrogenase (EC 1.1.1.205). Genes: guaB (M947_05190, T0JNQ3)
  IMP + NAD(+) + H2O = XMP + NADH + H(+) [RHEA:11708]
